A KEGG organism pathway
Organism: Francisella tularensis subsp. novicida U112 (Prokaryotes > Bacteria > other Gammaproteobacteria > Francisella)
The steps and any description are KEGG's general ones. This genome's genes are matched to them by orthology.

[Reaction sequence 1]
1. Malonyl-[acyl-carrier protein] => Malonyl-[acp] methyl ester. S-Adenosyl-L-methionine + Malonyl-[acyl-carrier protein] <=> S-Adenosyl-L-homocysteine + Malonyl-[acp] methyl ester (R09543, EC 2.1.1.197). Catalysed by malonyl-CoA O-methyltransferase: AW25_1206, AW25_1584.
2. Malonyl-[acp] methyl ester => 3-Ketoglutaryl-[acp] methyl ester. Malonyl-[acp] methyl ester + Malonyl-[acyl-carrier protein] <=> 3-Ketoglutaryl-[acp] methyl ester + CO2 + Acyl-carrier protein (R10115, EC 2.3.1.179). Catalysed by 3-oxoacyl-[acyl-carrier-protein] synthase II: fabF (AW25_662).
3. 3-Ketoglutaryl-[acp] methyl ester => 3-Hydroxyglutaryl-[acp] methyl ester. 3-Ketoglutaryl-[acp] methyl ester + NADPH + H+ <=> 3-Hydroxyglutaryl-[acp] methyl ester + NADP+ (R10116, EC 1.1.1.100). Catalysed by 3-oxoacyl-[acyl-carrier protein] reductase: fabG (AW25_664).
4. 3-Hydroxyglutaryl-[acp] methyl ester => Enoylglutaryl-[acp] methyl ester. 3-Hydroxyglutaryl-[acp] methyl ester <=> Enoylglutaryl-[acp] methyl ester + H2O (R10117, EC 4.2.1.59). Catalysed by 3-hydroxyacyl-[acyl-carrier-protein] dehydratase: fabZ (AW25_522).
5. Enoylglutaryl-[acp] methyl ester => Glutaryl-[acp] methyl ester. Enoylglutaryl-[acp] methyl ester + NADPH + H+ <=> Glutaryl-[acp] methyl ester + NADP+ (R10118, EC 1.3.1.10). Catalysed by enoyl-[acyl-carrier protein] reductase I: fabI (AW25_779).
6. Glutaryl-[acp] methyl ester => 3-Ketopimeloyl-[acp] methyl ester. Glutaryl-[acp] methyl ester + Malonyl-[acyl-carrier protein] <=> 3-Ketopimeloyl-[acp] methyl ester + CO2 + Acyl-carrier protein (R10119, EC 2.3.1.179). Catalysed by 3-oxoacyl-[acyl-carrier-protein] synthase II: fabF.
7. 3-Ketopimeloyl-[acp] methyl ester => 3-Hydroxypimeloyl-[acp] methyl ester. 3-Ketopimeloyl-[acp] methyl ester + NADPH + H+ <=> 3-Hydroxypimeloyl-[acp] methyl ester + NADP+ (R10120, EC 1.1.1.100). Catalysed by 3-oxoacyl-[acyl-carrier protein] reductase: fabG.
8. 3-Hydroxypimeloyl-[acp] methyl ester => Enoylpimeloyl-[acp] methyl ester. 3-Hydroxypimeloyl-[acp] methyl ester <=> Enoylpimeloyl-[acp] methyl ester + H2O (R10121, EC 4.2.1.59). Catalysed by 3-hydroxyacyl-[acyl-carrier-protein] dehydratase: fabZ.
9. Enoylpimeloyl-[acp] methyl ester => Pimeloyl-[acyl-carrier protein] methyl ester. Enoylpimeloyl-[acp] methyl ester + NADPH + H+ <=> Pimeloyl-[acyl-carrier protein] methyl ester + NADP+ (R10122, EC 1.3.1.10). Catalysed by enoyl-[acyl-carrier protein] reductase I: fabI.
10. Pimeloyl-[acyl-carrier protein] methyl ester => Pimeloyl-[acyl-carrier protein]. Pimeloyl-[acyl-carrier protein] methyl ester + H2O <=> Pimeloyl-[acyl-carrier protein] + Methanol (R09725, EC 3.1.1.85). Catalysed by pimeloyl-[acyl-carrier protein] methyl ester esterase: AW25_1201.

[Reaction sequence 2]
1. Pimeloyl-[acyl-carrier protein] => 8-Amino-7-oxononanoate. Pimeloyl-[acyl-carrier protein] + L-Alanine <=> 8-Amino-7-oxononanoate + Acyl-carrier protein + CO2 (R10124, EC 2.3.1.47). Catalysed by 8-amino-7-oxononanoate synthase: AW25_1205.
2. New starting compound: Pimeloyl-CoA => 8-Amino-7-oxononanoate. Pimeloyl-CoA + L-Alanine <=> 8-Amino-7-oxononanoate + CoA + CO2 (R03210, EC 2.3.1.47). Catalysed by 8-amino-7-oxononanoate synthase: AW25_1205.
3. 8-Amino-7-oxononanoate => 7,8-Diaminononanoate. S-Adenosyl-L-methionine + 8-Amino-7-oxononanoate <=> S-Adenosyl-4-methylthio-2-oxobutanoate + 7,8-Diaminononanoate (R03231, EC 2.6.1.62). Catalysed by adenosylmethionine---8-amino-7-oxononanoate aminotransferase: bioA (AW25_1203).
4. 7,8-Diaminononanoate => Dethiobiotin. ATP + 7,8-Diaminononanoate + CO2 <=> ADP + Orthophosphate + Dethiobiotin (R03182, EC 6.3.3.3). Catalysed by dethiobiotin synthetase: bioD (AW25_1208).
5. Dethiobiotin => Biotin. Dethiobiotin + Sulfur donor + 2 S-Adenosyl-L-methionine + 2 e- + 2 H+ <=> Biotin + 2 L-Methionine + 2 5'-Deoxyadenosine (R01078, EC 2.8.1.6). Catalysed by biotin synthase: bioB (AW25_1204).

[Further reactions]
  8-Amino-7-(carboxyamino)nonanoate => Dethiobiotin. 8-Amino-7-(carboxyamino)nonanoate + ATP <=> Dethiobiotin + ADP + Orthophosphate (R12934, EC 6.3.3.3). Catalysed by dethiobiotin synthetase: bioD.
  Biotin => Biotinyl-5'-AMP. ATP + Biotin <=> Diphosphate + Biotinyl-5'-AMP (R01074, EC 6.3.4.15). Catalysed by BirA family transcriptional regulator, biotin operon repressor / biotin---[acetyl-CoA-carboxylase] ligase: AW25_1207, AW25_1461.
  Biotinyl-5'-AMP => Holo-[carboxylase]. Biotinyl-5'-AMP + Apo-[carboxylase] <=> AMP + Holo-[carboxylase] (R05145, EC 6.3.4.15). Catalysed by BirA family transcriptional regulator, biotin operon repressor / biotin---[acetyl-CoA-carboxylase] ligase: AW25_1207, AW25_1461.

The pathway described above: Biotin metabolism - Francisella tularensis subsp. novicida U112
KEGG pathway ftx00780
Class: Metabolism > Metabolism of cofactors and vitamins

[Modules complete in this genome]
  Biotin biosynthesis, pimeloyl-ACP/CoA => biotin (M00123)
  Pimeloyl-ACP biosynthesis, BioC-BioH pathway, malonyl-ACP => pimeloyl-ACP (M00572)
